Organism: Saccharopolyspora gloriosae. Proteins placed by automatic annotation (unreviewed entries).

Member: ribonucleoside-diphosphate reductase (EC 1.17.4.1). Genes: BJ969_004076 (A0A840NKY7), BJ969_004075 (A0A840NRZ3)
  a 2'-deoxyribonucleoside 5'-diphosphate + [thioredoxin]-disulfide + H2O = a ribonucleoside 5'-diphosphate + [thioredoxin]-dithiol [RHEA:23252]

Pathway: DNA replication (genetic information processing) in Saccharopolyspora gloriosae.
